Organism: Selaginella moellendorffii
Source: MapMan bin assignment (PLAZA 5.0)

Genes assigned to this bin (1):
- SMO144G0212

MapMan bin: Protein biosynthesis > mRNA quality control > Exon Junction complex (EJC) > core components > component Y14
Identifier: 17.3.1.1.3
Parent bin: Protein biosynthesis > mRNA quality control > Exon Junction complex (EJC) > core components
